Protein modification > glycosylation > N-linked glycosylation > dolichol-phosphate-linked oligosaccharide precursor assembly
Daucus carota, MapMan bin assignment (PLAZA 5.0)

Identifier: 18.1.1.4
Parent bin: Protein modification > glycosylation > N-linked glycosylation
Child terms with annotated genes: Protein modification > glycosylation > N-linked glycosylation > dolichol-phosphate-linked oligosaccharide precursor assembly > UDP-N-acetylglucosamine-phosphate transferase (ALG7) (2); Protein modification > glycosylation > N-linked glycosylation > dolichol-phosphate-linked oligosaccharide precursor assembly > alpha-1,3-glucosyltransferase (ALG8) (1); Protein modification > glycosylation > N-linked glycosylation > dolichol-phosphate-linked oligosaccharide precursor assembly > alpha-1,2 glucosyltransferase (ALG10) (3); Protein modification > glycosylation > N-linked glycosylation > dolichol-phosphate-linked oligosaccharide precursor assembly > flippase (RFT1) (1); Protein modification > glycosylation > N-linked glycosylation > dolichol-phosphate-linked oligosaccharide precursor assembly > ALG13-ALG14 UDP-N-acetylglucosamine transferase heterodimer (3); Protein modification > glycosylation > N-linked glycosylation > dolichol-phosphate-linked oligosaccharide precursor assembly > alpha-1,3/1,6-mannosyltransferase (ALG2) (2); Protein modification > glycosylation > N-linked glycosylation > dolichol-phosphate-linked oligosaccharide precursor assembly > alpha-1,2-mannosyltransferase (ALG11) (2); Protein modification > glycosylation > N-linked glycosylation > dolichol-phosphate-linked oligosaccharide precursor assembly > alpha-1,6 mannosyltransferase (ALG12) (1); Protein modification > glycosylation > N-linked glycosylation > dolichol-phosphate-linked oligosaccharide precursor assembly > alpha-1,3-mannosyltransferase (ALG3) (1); Protein modification > glycosylation > N-linked glycosylation > dolichol-phosphate-linked oligosaccharide precursor assembly > alpha-1,2-mannosyltransferase (ALG9) (1); Protein modification > glycosylation > N-linked glycosylation > dolichol-phosphate-linked oligosaccharide precursor assembly > alpha-1,3-glucosyltransferase (ALG6) (1)

Protein modification > glycosylation > N-linked glycosylation > dolichol-phosphate-linked oligosaccharide precursor assembly > UDP-N-acetylglucosamine-phosphate transferase (ALG7) (2):
- DCAR_016970
- DCAR_020539

Protein modification > glycosylation > N-linked glycosylation > dolichol-phosphate-linked oligosaccharide precursor assembly > alpha-1,3-glucosyltransferase (ALG8) (1):
DCAR_025030

Protein modification > glycosylation > N-linked glycosylation > dolichol-phosphate-linked oligosaccharide precursor assembly > alpha-1,2 glucosyltransferase (ALG10) (3):
DCAR_015735, DCAR_015734, DCAR_014847

Protein modification > glycosylation > N-linked glycosylation > dolichol-phosphate-linked oligosaccharide precursor assembly > flippase (RFT1) (1):
- DCAR_009449

Protein modification > glycosylation > N-linked glycosylation > dolichol-phosphate-linked oligosaccharide precursor assembly > ALG13-ALG14 UDP-N-acetylglucosamine transferase heterodimer (3):
DCAR_007902, DCAR_003945, DCAR_008416

Protein modification > glycosylation > N-linked glycosylation > dolichol-phosphate-linked oligosaccharide precursor assembly > alpha-1,3/1,6-mannosyltransferase (ALG2) (2):
- DCAR_013161
- DCAR_030174

Protein modification > glycosylation > N-linked glycosylation > dolichol-phosphate-linked oligosaccharide precursor assembly > alpha-1,2-mannosyltransferase (ALG11) (2):
- DCAR_007786
- DCAR_024818

Protein modification > glycosylation > N-linked glycosylation > dolichol-phosphate-linked oligosaccharide precursor assembly > alpha-1,6 mannosyltransferase (ALG12) (1):
- DCAR_029492

Protein modification > glycosylation > N-linked glycosylation > dolichol-phosphate-linked oligosaccharide precursor assembly > alpha-1,3-mannosyltransferase (ALG3) (1):
- DCAR_002814

Protein modification > glycosylation > N-linked glycosylation > dolichol-phosphate-linked oligosaccharide precursor assembly > alpha-1,2-mannosyltransferase (ALG9) (1):
- DCAR_013152

Protein modification > glycosylation > N-linked glycosylation > dolichol-phosphate-linked oligosaccharide precursor assembly > alpha-1,3-glucosyltransferase (ALG6) (1):
DCAR_025917
